Organism: Deinococcus proteolyticus MRP. Proteins placed by automatic annotation (unreviewed entries).

Sub-pathway: phenylpyruvate from prephenate
Step 1 of 1: prephenate dehydratase (EC 4.2.1.51); chorismate mutase (EC 5.4.99.5). Genes: Deipr_0356 (F0RJI5)
  prephenate + H(+) = 3-phenylpyruvate + CO2 + H2O [RHEA:21648]
  chorismate = prephenate [RHEA:13897]

Pathway: L-phenylalanine biosynthesis (amino-acid biosynthesis) in Deinococcus proteolyticus MRP.
